L-leucine biosynthesis in Paraburkholderia caffeinitolerans

Class: Amino-acid biosynthesis. Proteins placed by automatic annotation (unreviewed entries).

Sub-pathway: L-leucine from 3-methyl-2-oxobutanoate
Step 1 of 4: 2-isopropylmalate synthase (EC 2.3.3.13). Genes: leuA_1 (LMG28688_01265, A0A6J5FJV2), leuA_2 (LMG28688_01889, A0A6J5FSA1)
  3-methyl-2-oxobutanoate + acetyl-CoA + H2O = (2S)-2-isopropylmalate + CoA + H(+) [RHEA:21524]
Step 2 of 4: 3-isopropylmalate dehydratase (EC 4.2.1.33). Genes: leuD (LMG28688_01492, A0A6J5FM37), leuC1_1 (LMG28688_01490, A0A6J5FQ08), leuD1 (LMG28688_05554, A0A6J5GL92), leuC1_2 (LMG28688_05553, A0A6J5GRK7)
  (2R,3S)-3-isopropylmalate = (2S)-2-isopropylmalate [RHEA:32287]
Step 3 of 4: 3-isopropylmalate dehydrogenase (EC 1.1.1.85). Genes: leuB (LMG28688_01493, A0A6J5FR55)
  (2R,3S)-3-isopropylmalate + NAD(+) = 4-methyl-2-oxopentanoate + CO2 + NADH [RHEA:32271]
Step 4 of 4: branched-chain-amino-acid transaminase (EC 2.6.1.42). Genes: ilvE_1 (LMG28688_03499, A0A6J5G7Y4)
  L-valine + 2-oxoglutarate = 3-methyl-2-oxobutanoate + L-glutamate [RHEA:24813]
  L-leucine + 2-oxoglutarate = 4-methyl-2-oxopentanoate + L-glutamate [RHEA:18321]
  L-isoleucine + 2-oxoglutarate = (S)-3-methyl-2-oxopentanoate + L-glutamate [RHEA:24801]
